Phenylacetate degradation in Rothia koreensis

Class: Aromatic compound metabolism. Proteins placed by automatic annotation (unreviewed entries).

Member: phenylacetate--CoA ligase (EC 6.2.1.30). Genes: GMA10_09660 (A0A7K1LJU2)
  2-phenylacetate + ATP + CoA = phenylacetyl-CoA + AMP + diphosphate [RHEA:20956]
